Lysine biosynthesis - Ornithinimicrobium avium
KEGG pathway orn00300
Organism: Ornithinimicrobium avium (Prokaryotes > Bacteria > Actinomycetota > Ornithinimicrobium)
Projected from a reference pathway through KEGG orthologs, so not all of it need apply to this organism.
Only part of this genome's gene assignments is listed here.
Class: Metabolism > Amino acid metabolism

## Lysine biosynthesis, succinyl-DAP pathway, aspartate => lysine (module M00016, partly present)
(1) L-Aspartate => 4-Phospho-L-aspartate. ATP + L-Aspartate <=> ADP + 4-Phospho-L-aspartate (R00480, EC 2.7.2.4). Catalysed by aspartate kinase: DV701_00105.
(2) 4-Phospho-L-aspartate => L-Aspartate 4-semialdehyde. L-Aspartate 4-semialdehyde + Orthophosphate + NADP+ <=> 4-Phospho-L-aspartate + NADPH + H+ (R02291, EC 1.2.1.11). Catalysed by aspartate-semialdehyde dehydrogenase: DV701_00100.
(3) L-Aspartate 4-semialdehyde => (2S,4S)-4-Hydroxy-2,3,4,5-tetrahydrodipicolinate. L-Aspartate 4-semialdehyde + Pyruvate <=> (2S,4S)-4-Hydroxy-2,3,4,5-tetrahydrodipicolinate + H2O (R10147, EC 4.3.3.7). Catalysed by 4-hydroxy-tetrahydrodipicolinate synthase: DV701_08920, dapA (DV701_10145).
(4) (2S,4S)-4-Hydroxy-2,3,4,5-tetrahydrodipicolinate => 2,3,4,5-Tetrahydrodipicolinate. 2,3,4,5-Tetrahydrodipicolinate + NAD+ + H2O <=> (2S,4S)-4-Hydroxy-2,3,4,5-tetrahydrodipicolinate + NADH + H+ (R04198, EC 1.17.1.8). Catalysed by 4-hydroxy-tetrahydrodipicolinate reductase: DV701_10140. Alternatively: 2,3,4,5-Tetrahydrodipicolinate + NADP+ + H2O <=> (2S,4S)-4-Hydroxy-2,3,4,5-tetrahydrodipicolinate + NADPH + H+ (R04199, EC 1.17.1.8). Catalysed by 4-hydroxy-tetrahydrodipicolinate reductase: DV701_10140.
(5) 2,3,4,5-Tetrahydrodipicolinate => N-Succinyl-2-L-amino-6-oxoheptanedioate. Succinyl-CoA + 2,3,4,5-Tetrahydrodipicolinate + H2O <=> CoA + N-Succinyl-2-L-amino-6-oxoheptanedioate (R04365, EC 2.3.1.117). Catalysed by 2,3,4,5-tetrahydropyridine-2,6-dicarboxylate N-succinyltransferase: DV701_10150.
(6) N-Succinyl-2-L-amino-6-oxoheptanedioate <=> N-Succinyl-LL-2,6-diaminoheptanedioate. N-Succinyl-LL-2,6-diaminoheptanedioate + 2-Oxoglutarate <=> N-Succinyl-2-L-amino-6-oxoheptanedioate + L-Glutamate (R04475, EC 2.6.1.17). Catalysed by N-succinyldiaminopimelate aminotransferase: DV701_00695.
(7) N-Succinyl-LL-2,6-diaminoheptanedioate => LL-2,6-Diaminoheptanedioate. Reaction R02734.
(8) LL-2,6-Diaminoheptanedioate <=> meso-2,6-Diaminoheptanedioate. Reaction R02735.
(9) meso-2,6-Diaminoheptanedioate => L-Lysine. meso-2,6-Diaminoheptanedioate <=> L-Lysine + CO2 (R00451, EC 4.1.1.20). Catalysed by diaminopimelate decarboxylase: DV701_10160.

## Further reactions
* 2-Oxoadipate <=> L-2-Aminoadipate. L-2-Aminoadipate + 2-Oxoglutarate <=> 2-Oxoadipate + L-Glutamate (R01939, EC 2.6.1.39). Catalysed by 2-aminoadipate transaminase: DV701_10755.
* N6-(L-1,3-Dicarboxypropyl)-L-lysine <=> L-Lysine. N6-(L-1,3-Dicarboxypropyl)-L-lysine + NAD+ + H2O <=> L-Lysine + 2-Oxoglutarate + NADH + H+ (R00715, EC 1.5.1.7). Catalysed by saccharopine dehydrogenase (NAD+, L-lysine forming): DV701_10960.
* meso-2,6-Diaminoheptanedioate => UDP-N-acetylmuramoyl-L-alanyl-gamma-D-glutamyl-meso-2,6-diaminopimelate. ATP + UDP-N-acetylmuramoyl-L-alanyl-D-glutamate + meso-2,6-Diaminoheptanedioate <=> ADP + Orthophosphate + UDP-N-acetylmuramoyl-L-alanyl-gamma-D-glutamyl-meso-2,6-diaminopimelate (R02788, EC 6.3.2.13). Catalysed by UDP-N-acetylmuramoyl-L-alanyl-D-glutamate--2,6-diaminopimelate ligase: DV701_13415.
* UDP-N-acetylmuramoyl-L-alanyl-gamma-D-glutamyl-meso-2,6-diaminopimelate => UDP-N-acetylmuramoyl-L-alanyl-D-glutamyl-6-carboxy-L-lysyl-D-alanyl-D-alanine. ATP + UDP-N-acetylmuramoyl-L-alanyl-gamma-D-glutamyl-meso-2,6-diaminopimelate + D-Alanyl-D-alanine <=> ADP + Orthophosphate + UDP-N-acetylmuramoyl-L-alanyl-D-glutamyl-6-carboxy-L-lysyl-D-alanyl-D-alanine (R04617, EC 6.3.2.10). Catalysed by UDP-N-acetylmuramoyl-tripeptide--D-alanyl-D-alanine ligase: DV701_05585.
* L-Homoserine <=> L-Aspartate 4-semialdehyde. L-Homoserine + NAD+ <=> L-Aspartate 4-semialdehyde + NADH + H+ (R01773, EC 1.1.1.3). Catalysed by homoserine dehydrogenase: DV701_08350.
* L-Homoserine <=> L-Aspartate 4-semialdehyde. L-Homoserine + NADP+ <=> L-Aspartate 4-semialdehyde + NADPH + H+ (R01775, EC 1.1.1.3). Catalysed by homoserine dehydrogenase: DV701_08350.
